L-methionine biosynthesis via de novo pathway in Glycomyces buryatensis

Class: Amino-acid biosynthesis. Proteins placed by automatic annotation (unreviewed entries).

Sub-pathway: L-homoserine from L-aspartate
Step 1 of 3: aspartate kinase (EC 2.7.2.4). Genes: FAB82_14055 (A0A4S8QB70)
  L-aspartate + ATP = 4-phospho-L-aspartate + ADP [RHEA:23776]
Step 2 of 3: aspartate-semialdehyde dehydrogenase (EC 1.2.1.11). Genes: FAB82_14060 (A0A4S8QCN2)
  L-aspartate 4-semialdehyde + phosphate + NADP(+) = 4-phospho-L-aspartate + NADPH + H(+) [RHEA:24284]
Step 3 of 3: homoserine dehydrogenase (EC 1.1.1.3). Genes: FAB82_03790 (A0A4S8QGN4)
  L-homoserine + NAD(+) = L-aspartate 4-semialdehyde + NADH + H(+) [RHEA:15757]
  L-homoserine + NADP(+) = L-aspartate 4-semialdehyde + NADPH + H(+) [RHEA:15761]

Sub-pathway: L-methionine from L-homocysteine (MetH route)
Step 1 of 1: methionine synthase (EC 2.1.1.13). Genes: metH (FAB82_20430, A0A4V4HRB1)
  (6S)-5-methyl-5,6,7,8-tetrahydrofolate + L-homocysteine = (6S)-5,6,7,8-tetrahydrofolate + L-methionine [RHEA:11172]

Not placed at a step:
Other members. Genes: metE (FAB82_14815, A0A4V4HS66)
